# RNA processing > RNA modification > tRNA methylation > TRM7-TRM732/TRM734 tRNA cytidine/guanosine-methyltransferase complex > component TRM732

Organism: Oryza sativa ssp. japonica
Source: MapMan bin assignment (PLAZA 5.0)

Genes assigned to this bin (1):
- LOC4344765 (uncharacterized LOC4344765)

Identifier: 16.5.7.2.2
Parent bin: RNA processing > RNA modification > tRNA methylation > TRM7-TRM732/TRM734 tRNA cytidine/guanosine-methyltransferase complex
